# Solute transport > carrier-mediated transport > DMT superfamily > NST-TPT group > phosphometabolite transporter (TPT/PPT/GPT/XPT)

Organism: Oryza sativa ssp. indica
Source: MapMan bin assignment (PLAZA 5.0)

Genes assigned to this bin (9):
OsR498G0509831100.01, OsR498G0917013200.01, OsR498G0815333700.01, OsR498G0100242100.01, OsR498G0815845300.01, OsR498G0510124100.01, OsR498G0714459600.01, OsR498G0100510600.01, OsR498G0714461000.01

Identifier: 24.2.1.1.1
Parent bin: Solute transport > carrier-mediated transport > DMT superfamily > NST-TPT group
